Photosynthesis > photophosphorylation > photosystem II > repair and reassembly cycle > assembly factor (CYP38)
Brassica rapa, MapMan bin assignment (PLAZA 5.0)

Identifier: 1.1.1.4.8
Parent bin: Photosynthesis > photophosphorylation > photosystem II > repair and reassembly cycle

Genes assigned to this bin (1):
- BraA05t23204Z
